Organism: Chimaeribacter arupi. Proteins placed by automatic annotation (unreviewed entries).

Sub-pathway: glycine from L-threonine
Step 1 of 2: L-threonine 3-dehydrogenase (EC 1.1.1.103). Genes: tdh (CYR34_14005, A0A2N5EL73)
  L-threonine + NAD(+) = (2S)-2-amino-3-oxobutanoate + NADH + H(+) [RHEA:13161]
Step 2 of 2: glycine C-acetyltransferase (EC 2.3.1.29). Genes: kbl (CYR34_14010, A0A2N5EL57)
  glycine + acetyl-CoA = (2S)-2-amino-3-oxobutanoate + CoA [RHEA:20736]

Pathway: L-threonine degradation via oxydo-reductase pathway (amino-acid degradation) in Chimaeribacter arupi.
